L-proline biosynthesis in Larkinella humicola

Class: Amino-acid biosynthesis. Proteins placed by automatic annotation (unreviewed entries).

Sub-pathway: L-glutamate 5-semialdehyde from L-glutamate
Step 1 of 2: glutamate 5-kinase (EC 2.7.2.11). Genes: proB (F0P93_11225, A0A5N1JKC0)
  L-glutamate + ATP = L-glutamyl 5-phosphate + ADP [RHEA:14877]
Step 2 of 2: glutamate-5-semialdehyde dehydrogenase (EC 1.2.1.41). Genes: proA (F0P93_11220, A0A5N1JK20)
  L-glutamate 5-semialdehyde + phosphate + NADP(+) = L-glutamyl 5-phosphate + NADPH + H(+) [RHEA:19541]

Sub-pathway: L-proline from L-glutamate 5-semialdehyde
Step 1 of 1: pyrroline-5-carboxylate reductase (EC 1.5.1.2). Genes: proC (F0P93_16215, A0A5N1JBS1)
  L-proline + NAD(+) = (S)-1-pyrroline-5-carboxylate + NADH + 2 H(+) [RHEA:14105]
  L-proline + NADP(+) = (S)-1-pyrroline-5-carboxylate + NADPH + 2 H(+) [RHEA:14109]

Not placed at a step:
Other members. Genes: rocD (F0P93_16880, A0A5N1JD33)
